Organism: Scleropages formosus. Proteins placed by automatic annotation (unreviewed entries).

Member: leukotriene-A4 hydrolase (EC 3.3.2.6). Genes: LTA4H (A0A8C9RNI6), lta4h (A0A8C9WII3)
  leukotriene A4 + H2O = leukotriene B4 [RHEA:22324]

Pathway: leukotriene B4 biosynthesis (lipid metabolism) in Scleropages formosus.
